Nutrient uptake > nitrogen assimilation > aspartate aminotransferase
Citrus clementina, MapMan bin assignment (PLAZA 5.0)

Identifier: 25.1.6
Parent bin: Nutrient uptake > nitrogen assimilation

Genes assigned to this bin (6):
LOC18054901 LOC18055958 LOC18054902 LOC18039123 LOC18051556 LOC18053803
